Lysine degradation - Deinococcus psychrotolerans
KEGG pathway dph00310
Organism: Deinococcus psychrotolerans (Prokaryotes > Bacteria > Deinococcota > Deinococcus)
The steps and any description are KEGG's general ones. This genome's genes are matched to them by orthology.
Class: Metabolism > Amino acid metabolism

Reactions
* 5-Aminopentanoate <=> 5-Oxopentanoate. 5-Aminopentanoate + 2-Oxoglutarate <=> 5-Oxopentanoate + L-Glutamate (R02274, EC 2.6.1.48). Catalysed by 4-aminobutyrate aminotransferase / (S)-3-amino-2-methylpropionate transaminase / 5-aminovalerate transaminase: gabT (EHF33_15630).
* 5-Oxopentanoate <=> Glutarate. 5-Oxopentanoate + NAD+ + H2O <=> Glutarate + NADH + H+ (R02401, EC 1.2.1.20). Catalysed by succinate-semialdehyde dehydrogenase / glutarate-semialdehyde dehydrogenase: EHF33_16225.
* Glutaryl-CoA => Crotonoyl-CoA. Glutaryl-CoA + Electron-transferring flavoprotein <=> Crotonoyl-CoA + Reduced electron-transferring flavoprotein + CO2 (R02488, EC 1.3.8.6). Catalysed by glutaryl-CoA dehydrogenase: EHF33_07350, EHF33_17170.
* Acetoacetyl-CoA => Acetyl-CoA. 2 Acetyl-CoA <=> CoA + Acetoacetyl-CoA (R00238, EC 2.3.1.9). Catalysed by acetyl-CoA C-acetyltransferase: EHF33_17265.
* L-Lysine <=> D-Lysine (R00460, EC 5.1.1.10). Catalysed by amino-acid racemase: EHF33_00365.
* [Dihydrolipoyllysine-residue succinyltransferase] S-glutaryldihydrolipoyllysine => Glutaryl-CoA. Glutaryl-CoA + Enzyme N6-(dihydrolipoyl)lysine <=> CoA + [Dihydrolipoyllysine-residue succinyltransferase] S-glutaryldihydrolipoyllysine (R02571, EC 2.3.1.61). Catalysed by 2-oxoglutarate dehydrogenase E2 component (dihydrolipoamide succinyltransferase): odhB (EHF33_08385).
* Enzyme N6-(dihydrolipoyl)lysine => Enzyme N6-(lipoyl)lysine. Enzyme N6-(dihydrolipoyl)lysine + NAD+ <=> Enzyme N6-(lipoyl)lysine + NADH + H+ (R07618, EC 1.8.1.4). Catalysed by dihydrolipoyl dehydrogenase: lpdA (EHF33_04195), lpdA (EHF33_13090).
